A KEGG organism pathway
Organism: Penaeus vannamei (Pacific white shrimp) (Eukaryotes > Animals > other Arthropods > Crustaceans)
Projected from a reference pathway through KEGG orthologs, so not all of it need apply to this organism.

## Reaction sequence 1 (genes listed for only part of it)
Step 1: D-Glucose 1-phosphate => UDP-glucose. UTP + D-Glucose 1-phosphate <=> Diphosphate + UDP-glucose (R00289, EC 2.7.7.9). Catalysed by UTP--glucose-1-phosphate uridylyltransferase: 113810483, 113828202.
Step 2: UDP-glucose => UDP-glucuronate. UDP-glucose + H2O + 2 NAD+ <=> UDP-glucuronate + 2 NADH + 2 H+ (R00286, EC 1.1.1.22). Catalysed by UDPglucose 6-dehydrogenase: sgl (113817433).
Step 3: UDP-glucuronate <=> beta-D-Glucuronoside. UDP-glucuronate + ROH <=> UDP + beta-D-Glucuronoside (R01383, EC 2.4.1.17). Catalysed by glucuronosyltransferase: 113810405, 113811597, 113814667, 113815583, 113815619, 113821432, 138866699.
Step 4: beta-D-Glucuronoside => D-Glucuronate. H2O + beta-D-Glucuronoside <=> D-Glucuronate + Alcohol (R01478, EC 3.2.1.31). Catalysed by beta-glucuronidase: 113806111, 113809531.
Step 5: D-Glucuronate <=> L-Gulonate. L-Gulonate + NADP+ <=> D-Glucuronate + NADPH + H+ (R01481, EC 1.1.1.2). Catalysed by alcohol dehydrogenase (NADP+): 113804702, 113804731, 113816554, 113821670, 113827177.
Step 6: L-Gulonate <=> L-Gulono-1,4-lactone. L-Gulono-1,4-lactone + H2O <=> L-Gulonate (R02933, EC 3.1.1.17). Catalysed by gluconolactonase: 113807875, 113816049, 113826969.
Step 7: L-Gulono-1,4-lactone => Ascorbate. Reaction R03184 then R00647 or R10053. No gene is listed for this step.

## Reaction sequence 2 (genes listed for only part of it)
Step 1: myo-Inositol => D-Glucuronate. myo-Inositol + Oxygen <=> D-Glucuronate + H2O (R01184, EC 1.13.99.1). Catalysed by inositol oxygenase: Miox (113802460).
Step 2: D-Glucuronate <=> D-Glucuronate 1-phosphate. ATP + D-Glucuronate <=> ADP + D-Glucuronate 1-phosphate (R01476, EC 2.7.1.43). Catalysed by glucuronokinase: 113819706.
Step 3: D-Glucuronate 1-phosphate => UDP-glucuronate. Reaction R01381. No gene is listed for this step.

## Further reactions
UDP-glucuronate => D-Glucuronate. UDP-glucuronate + H2O <=> UDP + D-Glucuronate (R08615, EC 2.4.1.17). Catalysed by glucuronosyltransferase: 113810405, 113811597, 113814667, 113815583, 113815619, 113821432, 138866699.
D-Glucuronolactone <=> D-Glucarate. D-Glucuronolactone + NAD+ + 2 H2O <=> D-Glucarate + NADH + H+ (R02957, EC 1.2.1.3). Catalysed by aldehyde dehydrogenase (NAD+): 113803075, Aldh (113813438), 113823713; aldehyde dehydrogenase family 9 member A1: 113817093; aldehyde dehydrogenase family 7 member A1: Aldh7A1 (113805908).
2,5-Dioxopentanoate <=> 2-Oxoglutarate. 2,5-Dioxopentanoate + NADP+ + H2O <=> 2-Oxoglutarate + NADPH + H+ (R00264, EC 1.2.1.3). Catalysed by aldehyde dehydrogenase (NAD+): 113803075, Aldh, 113823713.

This pathway is Ascorbate and aldarate metabolism - Penaeus vannamei (Pacific white shrimp).
KEGG pathway pvm00053
Class: Metabolism > Carbohydrate metabolism
